Pathway: Vancomycin resistance - Helicobacter cinaedi PAGU611
KEGG pathway hcp01502
Organism: Helicobacter cinaedi PAGU611 (Prokaryotes > Bacteria > Campylobacterota > Helicobacter)
The steps and any description are KEGG's general ones. This genome's genes are matched to them by orthology.
Class: Human Diseases > Drug resistance: antimicrobial

Genes
- HCN_1394: putative D-alanyl-D-alanine dipeptidase [K08641; EC 3.4.13.22]
- ddl (HCN_1269): D-alanyl-alanine synthetase A [K01921; EC 6.3.2.4]
- alr (HCN_0483): alanine racemase [K01775; EC 5.1.1.1]
- HCN_1266: D-alanyl-D-alanine-adding enzyme [K01929; EC 6.3.2.10]
- mraY (HCN_0037): phospho-N-acetylmuramoyl-pentapeptide-transferase [K01000; EC 2.7.8.13]
- murG (HCN_0195): N-acetylglucosaminyl transferase [K02563; EC 2.4.1.227]
